Organism: Fuerstiella marisgermanici. Proteins placed by automatic annotation (unreviewed entries).

Sub-pathway: XMP from IMP
Step 1 of 1: IMP dehydrogenase (EC 1.1.1.205). Genes: guaB (Fuma_04203, A0A1P8WKK8)
  IMP + NAD(+) + H2O = XMP + NADH + H(+) [RHEA:11708]

Pathway: XMP biosynthesis via de novo pathway (purine metabolism) in Fuerstiella marisgermanici.
